# Quorum sensing - Pseudomonas bubulae
KEGG pathway pbub02024
Organism: Pseudomonas bubulae (Prokaryotes > Bacteria > other Gammaproteobacteria > Pseudomonas)
Projected from a reference pathway through KEGG orthologs, so not all of it need apply to this organism.
Only part of this genome's gene assignments is listed here.
Class: Cellular Processes > Cellular community - prokaryotes

Quorum sensing (QS) is a regulatory system that allows bacteria to share information about cell density and adjust gene expression accordingly. All QS bacteria produce and release chemical signal molecules called autoinducers (AIs) that increase in concentration as a function of cell density. The most commonly studied AIs belong to one of the following three categories: acylated homoserine lactones, also referred to as AI-1, used by Gram-negative bacteria; peptide signals, used by Gram-positive bacteria; and AI-2, used by both Gram-negative and Gram-positive bacteria. QS can be divided into at least 4 steps: production of AIs by the bacterial cell; release of AIs, either actively or passively, into the surrounding environment; recognition of AIs by specific receptors; and leading to changes in gene regulation once they exceed a threshold concentration. The processes controlled by QS include virulence, competence, conjugation, antibiotic production, motility, sporulation, and biofilm formation.

## Interactions and regulation (reference wiring, genes placed by orthology)
Key: -> activation, -| inhibition, => induced expression, =| repressed expression, --- binding, -+- dissociation, ..> indirect effect, -/- lost interaction, ... state change.
crp => V6B39_04565 [zur]

## Genes
ribA (V6B39_06765): GTP cyclohydrolase II [K01497; EC 3.5.4.25]
ribA (V6B39_22135): GTP cyclohydrolase II [K01497; EC 3.5.4.25]
V6B39_07895: glutamate decarboxylase [K01580; EC 4.1.1.15]
trpE (V6B39_06195): anthranilate synthase component I [K01657; EC 4.1.3.27]
fadD1 (V6B39_21410): long-chain-fatty-acid---CoA ligase [K01897; EC 6.2.1.3]
fadD2 (V6B39_21415): long-chain-fatty-acid---CoA ligase [K01897; EC 6.2.1.3]
V6B39_01505: ABC transporter ATP-binding protein [K01996]
V6B39_11530: ABC transporter permease [K02053]
secA (V6B39_20760): preprotein translocase subunit SecA [K03070; EC 7.4.2.8]
secB (V6B39_02645): preprotein translocase subunit SecB [K03071]
secE (V6B39_06345): preprotein translocase subunit SecE [K03073]
secG (V6B39_00240): preprotein translocase subunit SecG [K03075]
secY (V6B39_06510): preprotein translocase subunit SecY [K03076]
ffh (V6B39_22285): signal recognition particle subunit SRP54 [K03106; EC 3.6.5.4]
ftsY (V6B39_05300): fused signal recognition particle receptor [K03110]
yajC (V6B39_08730): preprotein translocase subunit YajC [K03210]
yidC (V6B39_03960): YidC/Oxa1 family membrane protein insertase [K03217]
hfq (V6B39_01690): host factor-I protein [K03666]
trbL (V6B39_23975): type IV secretion system protein TrbL [K07344]
V6B39_04565: Fur family transcriptional regulator [K09823]
crp (V6B39_06225): CRP/FNR family transcriptional regulator, cyclic AMP receptor protein [K10914]
ribD (V6B39_06735): diaminohydroxyphosphoribosylaminopyrimidine deaminase / 5-amino-6-(5-phosphoribosylamino)uracil reductase [K11752; EC 3.5.4.26, 1.1.1.193]
V6B39_13195: efflux transporter outer membrane subunit [K18139]
trbB (V6B39_24025): type IV secretion system protein TrbB [K20527; EC 7.4.2.8]
trbG (V6B39_24000): type IV secretion system protein TrbG [K20532]
